Phospholipid metabolism in Ligilactobacillus araffinosus DSM 20653

Class: Lipid metabolism. Proteins placed by automatic annotation (unreviewed entries).

Member: acyl phosphate:glycerol-3-phosphate acyltransferase (EC 2.3.1.275). Genes: plsY (FC64_GL000676, A0A0R1ZK38)
  an acyl phosphate + sn-glycerol 3-phosphate = a 1-acyl-sn-glycero-3-phosphate + phosphate [RHEA:34075]
Member: phosphate acyltransferase (EC 2.3.1.274). Genes: plsX (FC64_GL000558, A0A0R1ZRT0)
  a fatty acyl-[ACP] + phosphate = an acyl phosphate + holo-[ACP] [RHEA:42292]
